TRNA-queuosine biosynthesis in Clostridium homopropionicum DSM 5847

Class: tRNA modification. Proteins placed by automatic annotation (unreviewed entries).

Member: tRNA-guanosine(34) preQ1 transglycosylase (EC 2.4.2.29). Genes: tgt (CLHOM_06740, A0A0L6ZDM9)
  7-aminomethyl-7-carbaguanine + guanosine(34) in tRNA = 7-aminomethyl-7-carbaguanosine(34) in tRNA + guanine [RHEA:24104]
Member: S-adenosylmethionine:tRNA ribosyltransferase-isomerase (EC 2.4.99.17). Genes: queA (CLHOM_06750, A0A0L6ZDR5)
  7-aminomethyl-7-carbaguanosine(34) in tRNA + S-adenosyl-L-methionine = epoxyqueuosine(34) in tRNA + adenine + L-methionine + 2 H(+) [RHEA:32155]
